One subsystem of EMBL GEMs Leptospira wolbachii serovar Codice str CDC, a genome-scale metabolic model of Leptospira wolbachii serovar Codice str CDC: 6 reactions and 10 genes.
The model file names no subsystems; reactions are grouped by the subsystem or pathway that their identifiers have in BiGG, VMH, KEGG or MetaCyc, so a group may be only a fragment of its pathway.

1. Alanine racemase, EC 5.1.1.1
   L-Alanine ⇌ D-Alanine  (cytosol)
   Genes: WP_015682943.1

2. L-alanine transaminase, EC 2.6.1.2
   2-Oxoglutarate + L-Alanine ⇌ L-Glutamate + Pyruvate  (cytosol)
   Genes: WP_015682495.1 or WP_040506545.1

3. Aspartate transaminase, EC 2.6.1.1
   2-Oxoglutarate + L-Aspartate ⇌ L-Glutamate + Oxaloacetate  (cytosol)
   Genes: WP_015679476.1 or WP_015680318.1 or WP_015681906.1 or WP_015682296.1 or WP_040506545.1

4. Aspartate semialdehyde dehydrogenase  irreversible, EC 1.2.1.11
   4-Phospho-L-aspartate + H+ + NADPH → L-Aspartate 4-semialdehyde + NADP+ + Phosphate  (cytosol)
   Genes: WP_015682968.1

5. L-aspartate oxidase, EC 1.4.3.2
   L-Aspartate + H2O + O2 → Hydrogen peroxide + Ammonium + Oxaloacetate  (cytosol)
   Genes: WP_015681861.1

6. L-aspartase, EC 4.3.1.1
   L-Aspartate → Fumarate + Ammonium  (cytosol)
   Genes: WP_015682931.1

Subsystem: Alanine and Aspartate Metabolism